Protoporphyrin-IX biosynthesis in Anser cygnoides

Class: Porphyrin-containing compound metabolism. Proteins placed by automatic annotation (unreviewed entries).

Sub-pathway: 5-aminolevulinate from glycine
Step 1 of 1: 5-aminolevulinate synthase (EC 2.3.1.37). Genes: ENSACDG00005017884.1 (A0A8B9ENI9)
  succinyl-CoA + glycine + H(+) = 5-aminolevulinate + CO2 + CoA [RHEA:12921]

Sub-pathway: coproporphyrinogen-III from 5-aminolevulinate
Step 1 of 4: porphobilinogen synthase (EC 4.2.1.24). Genes: ENSACDG00005009621.1 (A0A8B9DW30)
  2 5-aminolevulinate = porphobilinogen + 2 H2O + H(+) [RHEA:24064]
Step 2 of 4: hydroxymethylbilane synthase (EC 2.5.1.61). Genes: HMBS (A0A8B9ECN9)
  4 porphobilinogen + H2O = hydroxymethylbilane + 4 NH4(+) [RHEA:13185]
Step 3 of 4: uroporphyrinogen-III synthase (EC 4.2.1.75). Genes: ENSACDG00005002180.1 (A0A8B9DBZ8)
  hydroxymethylbilane = uroporphyrinogen III + H2O [RHEA:18965]
Step 4 of 4: uroporphyrinogen decarboxylase (EC 4.1.1.37). Genes: UROD (A0A8B9ERG5)
  uroporphyrinogen III + 4 H(+) = coproporphyrinogen III + 4 CO2 [RHEA:19865]
  uroporphyrinogen I + 4 H(+) = coproporphyrinogen I + 4 CO2 [RHEA:31239]

Sub-pathway: protoporphyrinogen-IX from coproporphyrinogen-III (O2 route)
Step 1 of 1: coproporphyrinogen oxidase (EC 1.3.3.3). Genes: ENSACDG00005006004.1 (A0A8B9DJN2)
  coproporphyrinogen III + O2 + 2 H(+) = protoporphyrinogen IX + 2 CO2 + 2 H2O [RHEA:18257]
